Organism: Solanum lycopersicum
Source: MapMan bin assignment (MapMan store resource 539)

Genes assigned to this bin (1):
- LOC101253215 (cyclin-dependent kinase D-3)

MapMan bin: Cell division > cell cycle organisation > cell cycle control > CYCLIN-dependent protein kinase complex > catalytic component CDKD
Identifier: 13.2.1.2.4
Parent bin: Cell division > cell cycle organisation > cell cycle control > CYCLIN-dependent protein kinase complex
